Organism: Agrilactobacillus composti DSM 18527 = JCM 14202. Proteins placed by automatic annotation (unreviewed entries).

Member: molybdopterin molybdotransferase (EC 2.10.1.1). Genes: FC83_GL001770 (A0A0R1XK98), FC83_GL003164 (A0A0R1Y1D1)
  adenylyl-molybdopterin + molybdate = Mo-molybdopterin + AMP + H(+) [RHEA:35047]
Member: GTP 3',8-cyclase (EC 4.1.99.22). Genes: moaA (FC83_GL003148, A0A0R1Y1B7)
  GTP + AH2 + S-adenosyl-L-methionine = (8S)-3',8-cyclo-7,8-dihydroguanosine 5'-triphosphate + 5'-deoxyadenosine + L-methionine + A + H(+) [RHEA:49576]
Member: cyclic pyranopterin monophosphate synthase (EC 4.6.1.17). Genes: moaC (FC83_GL003165, X0QIY9)
  (8S)-3',8-cyclo-7,8-dihydroguanosine 5'-triphosphate = cyclic pyranopterin phosphate + diphosphate [RHEA:49580]
Other members. Genes: FC83_GL003163 (A0A0R1XYN0)

Pathway: molybdopterin biosynthesis (cofactor biosynthesis) in Agrilactobacillus composti DSM 18527 = JCM 14202.
